A KEGG organism pathway
Organism: Hymenobacter taeanensis (Prokaryotes > Bacteria > Bacteroidota > Hymenobacter)
The steps and any description are KEGG's general ones. This genome's genes are matched to them by orthology.

## Genes
HMJ29_13600: beta-galactosidase [K01190; EC 3.2.1.23]
HMJ29_13605: DUF4982 domain-containing protein [K01190; EC 3.2.1.23]
HMJ29_15175: glycoside hydrolase family 2 protein [K01190; EC 3.2.1.23]
HMJ29_01855: family 20 glycosylhydrolase [K12373; EC 3.2.1.52]
HMJ29_04940: N(4)-(beta-N-acetylglucosaminyl)-L-asparaginase [K01444; EC 3.5.1.26]
HMJ29_13640: glycoside hydrolase family 30 protein [K01201; EC 3.2.1.45]
HMJ29_13645: glucosylceramidase [K01201; EC 3.2.1.45]
HMJ29_13655: glucosylceramidase [K01201; EC 3.2.1.45]
HMJ29_18970: glycoside hydrolase family 30 protein [K01201; EC 3.2.1.45]

Name of this pathway: Other glycan degradation - Hymenobacter taeanensis
KEGG pathway hts00511
Class: Metabolism > Glycan biosynthesis and metabolism
